Pathway: Autophagy - other - Nothobranchius furzeri (turquoise killifish)
KEGG pathway nfu04136
Organism: Nothobranchius furzeri (turquoise killifish) (Eukaryotes > Animals > Fishes > other Teleostei)
Projected from a reference pathway through KEGG orthologs, so not all of it need apply to this organism.
Class: Cellular Processes > Transport and catabolism

## Interactions and regulation (reference wiring, genes placed by orthology)
  Key: -> activation, -| inhibition, => induced expression, =| repressed expression, --- binding, -+- dissociation, ..> indirect effect, -/- lost interaction, ... state change.
  rptor --- mtor
  mtor --- mlst8
  the complex of rptor + mtor + mlst8 -| the complex of ulk2/107380736 [ULK2] + atg13 + atg101 (phosphorylation)
  the complex of rptor + mtor + mlst8 -> igbp1
  igbp1 -> ppp2cb/ppp2cab/107373442 [PPP2C]
  ppp2cb/ppp2cab/107373442 [PPP2C] -| the complex of ulk2/107380736 [ULK2] + atg13 + atg101 (dephosphorylation)
  ulk2/107380736 [ULK2] -> atg13
  atg13 --- atg101
  pik3c3 -> 1-Phosphatidyl-D-myo-inositol (phosphorylation)
  atg10 -> atg12
  atg5 --- atg12
  atg16l1 --- the complex of atg12 + atg5
  the complex of atg16l1 + atg12 + atg5 -> gabarapb group (gabarapb, gabarapl2, zgc:92606, 107381527 [GABARAP]) (indirect effect)
  the complex of atg16l1 + atg12 + atg5 -> atg3
  atg3 -> gabarapb group
  atg4d group (atg4d, atg4da, atg4c, atg4b) -> gabarapb group
  atg4d group -| the complex of gabarapb group + Phosphatidylethanolamine
  atg7 -> atg12; gabarapb group

## Genes
  pik3c3 (107377258): phosphatidylinositol 3-kinase catalytic subunit type 3 [K00914; EC 2.7.1.137]
  107373442: serine/threonine-protein phosphatase PP2A-like [K04382; EC 3.1.3.16]
  ppp2cb (107386136): serine/threonine-protein phosphatase 2A catalytic subunit beta isoform [K04382; EC 3.1.3.16]
  ppp2cab (107386839): serine/threonine-protein phosphatase 2A catalytic subunit alpha isoform [K04382; EC 3.1.3.16]
  mtor (107391286): serine/threonine-protein kinase mTOR [K07203; EC 2.7.11.1]
  rptor (107390202): regulatory-associated protein of mTOR isoform X1 [K07204]
  mlst8 (107388136): target of rapamycin complex subunit LST8 [K08266]
  ulk2 (107373219): serine/threonine-protein kinase ULK2 [K08269; EC 2.7.11.1]
  107380736: serine/threonine-protein kinase ULK2-like isoform X1 [K08269; EC 2.7.11.1]
  atg13 (107380912): autophagy-related protein 13 isoform X1 [K08331]
  pik3r4 (107379028): LOW QUALITY PROTEIN: phosphoinositide 3-kinase regulatory subunit 4 [K08333; EC 2.7.11.1]
  becn1 (107387871): beclin-1 isoform X1 [K08334]
  atg12 (107379688): ubiquitin-like protein ATG12 [K08336]
  atg7 (107385288): ubiquitin-like modifier-activating enzyme ATG7 [K08337]
  atg5 (107379245): autophagy protein 5 [K08339]
  gabarapb (107377387): gamma-aminobutyric acid receptor-associated protein [K08341]
  zgc:92606 (107379424): gamma-aminobutyric acid receptor-associated protein-like 1 [K08341]
  107381527: gamma-aminobutyric acid receptor-associated protein-like 2 [K08341]
  gabarapl2 (107389278): gamma-aminobutyric acid receptor-associated protein-like 2 [K08341]
  atg4d (107376227): cysteine protease ATG4D [K08342; EC 3.4.22.-]
  atg4da (107382303): cysteine protease ATG4D-like isoform X1 [K08342; EC 3.4.22.-]
  atg4c (107392924): cysteine protease ATG4C isoform X1 [K08342; EC 3.4.22.-]
  atg4b (107396624): cysteine protease ATG4B [K08342; EC 3.4.22.-]
  atg3 (107384530): ubiquitin-like-conjugating enzyme ATG3 isoform X1 [K08343]
  igbp1 (107388566): immunoglobulin-binding protein 1 [K17606]
  atg10 (107384355): ubiquitin-like-conjugating enzyme ATG10 isoform X1 [K17888]
  atg16l1 (107379938): autophagy-related protein 16-1 [K17890]
  atg2a (107377536): autophagy-related protein 2 homolog A isoform X1 [K17906]
  atg2b (107392381): autophagy-related protein 2 homolog B isoform X1 [K17906]
  atg9b (107383861): autophagy-related protein 9A-like isoform X1 [K17907]
  atg9a (107392104): autophagy-related protein 9A isoform X1 [K17907]
  wipi2 (107376348): WD repeat domain phosphoinositide-interacting protein 2 isoform X1 [K17908]
  wipi1 (107388192): WD repeat domain phosphoinositide-interacting protein 1 [K17908]
  wipi1 (107391561): WD repeat domain phosphoinositide-interacting protein 1-like isoform X1 [K17908]
  atg101 (107386006): autophagy-related protein 101 [K19730]
